A KEGG organism pathway
Organism: Psychroserpens ponticola (Prokaryotes > Bacteria > Bacteroidota > Psychroserpens)
Derived from the reference map by orthology, which does not show that the pathway is active here.

## Reaction sequence 1
(1) D-Glucose 1-phosphate => dTDP-glucose. dTTP + D-Glucose 1-phosphate <=> Diphosphate + dTDP-glucose (R02328, EC 2.7.7.24). Catalysed by glucose-1-phosphate thymidylyltransferase: rfbA (MUN68_013845), MUN68_016300.
(2) dTDP-glucose => dTDP-4-oxo-6-deoxy-D-glucose. dTDP-glucose <=> dTDP-4-oxo-6-deoxy-D-glucose + H2O (R06513, EC 4.2.1.46). Catalysed by dTDP-glucose 4,6-dehydratase: rfbB (MUN68_013850), MUN68_016430.
(3) dTDP-4-oxo-6-deoxy-D-glucose <=> dTDP-4-dehydro-beta-L-rhamnose (R06514, EC 5.1.3.13). Catalysed by dTDP-4-dehydrorhamnose 3,5-epimerase: rfbC (MUN68_016530).
(4) dTDP-4-dehydro-beta-L-rhamnose => dTDP-L-rhamnose. dTDP-L-rhamnose + NADP+ <=> dTDP-4-dehydro-beta-L-rhamnose + NADPH + H+ (R02777, EC 1.1.1.133). Catalysed by dTDP-4-dehydrorhamnose reductase: rfbD (MUN68_016525).

Name of this pathway: Polyketide sugar unit biosynthesis - Psychroserpens ponticola
KEGG pathway ppon00523
Class: Metabolism > Metabolism of terpenoids and polyketides

## Modules complete in this genome
dTDP-L-Rha biosynthesis, Glc-1P => dTDP-L-Rha (M00793)
